KDO(2)-lipid A biosynthesis in Hwanghaeella grinnelliae

Class: Glycolipid biosynthesis. Proteins placed by automatic annotation (unreviewed entries).

Other members. Genes: acpP (EOI86_04085, A0A437QVD7)
